A KEGG organism pathway
Organism: Nocardia cyriacigeorgica (Prokaryotes > Bacteria > Actinomycetota > Nocardia)
The steps and any description are KEGG's general ones. This genome's genes are matched to them by orthology.

Reactions:
  (6Z,9Z,12Z,15Z,18Z,21Z)-Tetracosahexaenoyl-CoA => (2E,6Z,9Z,12Z,15Z,18Z,21Z)-Tetracosaheptaenoyl-CoA. (6Z,9Z,12Z,15Z,18Z,21Z)-Tetracosahexaenoyl-CoA + Oxygen <=> (2E,6Z,9Z,12Z,15Z,18Z,21Z)-Tetracosaheptaenoyl-CoA + Hydrogen peroxide (R07934, EC 1.3.3.6). Catalysed by acyl-CoA oxidase: NOCYR_2558, NOCYR_3821.
  (6Z,9Z,12Z,15Z,18Z)-Tetracosapentaenoyl-CoA => (2E,6Z,9Z,12Z,15Z,18Z)-Tetracosahexaenoyl-CoA. (6Z,9Z,12Z,15Z,18Z)-Tetracosapentaenoyl-CoA + Oxygen <=> (2E,6Z,9Z,12Z,15Z,18Z)-Tetracosahexaenoyl-CoA + Hydrogen peroxide (R07950, EC 1.3.3.6). Catalysed by acyl-CoA oxidase: NOCYR_2558, NOCYR_3821.
  Palmitoyl-CoA => Hexadecanoic acid. Palmitoyl-CoA + H2O <=> CoA + Hexadecanoic acid (R01274, EC 3.1.2.2, 3.1.2.20, 3.1.2.-). Catalysed by acyl-CoA thioesterase I: NOCYR_5478; acyl-CoA thioesterase II: tesB (NOCYR_2026), NOCYR_3602.
  Octadecanoyl-[acyl-carrier protein] => Oleoyl-[acyl-carrier protein]. Octadecanoyl-[acyl-carrier protein] + 2 Reduced ferredoxin + Oxygen + 2 H+ <=> Oleoyl-[acyl-carrier protein] + 2 Oxidized ferredoxin + 2 H2O (R03370, EC 1.14.19.2). Catalysed by acyl-[acyl-carrier protein] desaturase: NOCYR_1638, NOCYR_0619, NOCYR_2692, NOCYR_4565.
  Links Stearoyl-CoA and Oleoyl-CoA. Stearoyl-CoA + NADPH + H+ + Oxygen <=> Oleoyl-CoA + NADP+ + 2 H2O (R12048, EC 1.14.19.-). Catalysed by NADPH-dependent stearoyl-CoA 9-desaturase: NOCYR_1295, NOCYR_4328, NOCYR_4327; stearoyl-CoA 9-desaturase NADPH oxidoreductase: NOCYR_4326, NOCYR_1294.

This pathway is Biosynthesis of unsaturated fatty acids - Nocardia cyriacigeorgica.
KEGG pathway ncy01040
Class: Metabolism > Lipid metabolism
